Tyrosine metabolism in Pseudomonas monteilii USDA ARS USMARC 56711
Subsystem of AGORA2 Pseudomonas monteilii USDA ARS USMARC 56711, a genome-scale metabolic model of Pseudomonas monteilii USDA ARS USMARC 56711, version 2.01. It holds 8 reactions and 7 genes.
Reactions are grouped by the subsystem they have in other AGORA2 strains.

reaction | equation | compartment | EC | gene rule | PMID
3-Hydroxyphenylacetate,NADH:oxygen oxidoreductase (3-hydroxylating) | 3-Hydroxyphenylacetate + H+ + NADH + O2 → (3,4-dihydroxyphenyl)acetate + H2O + NAD+ | cytoplasm | 1.14.13.3 | Pseudomonas_monteilii_USDA_ARS_USMARC_56711__.RAST.CDS.3993 | -
4-hydroxyphenylacetate,nadh[c]:oxygen oxidoreductase (3-hydroxylating) | 4-hydroxyphenylacetate + H+ + NADH + O2 → (3,4-dihydroxyphenyl)acetate + H2O + NAD+ | cytoplasm | 1.14.13.3 | Pseudomonas_monteilii_USDA_ARS_USMARC_56711__.RAST.CDS.3993 | -
phenylacetate-CoA ligase (hydroxyphenylacetate) | 4-hydroxyphenylacetate + ATP + CoA ⇌ AMP + 4-Hydroxyphenylacetyl-CoA + Diphosphate | cytoplasm | 6.2.1.- | - | -
indolepyruvate ferredoxin oxidoreductase (hydroxyphenylpyvurate) | 3-(4-hydroxyphenyl)pyruvate + CoA + Oxidized ferredoxin + H+ ⇌ CO2 + Reduced ferredoxin + 4-Hydroxyphenylacetyl-CoA | cytoplasm | 1.2.7.8 | - | -
prephenate dehydrogenase | NAD+ + Prephenate → 3-(4-hydroxyphenyl)pyruvate + CO2 + NADH | cytoplasm | 1.3.1.12 | Pseudomonas_monteilii_USDA_ARS_USMARC_56711__.RAST.CDS.3141 | -
4-Hydroxyphenylpyruvate:Oxygen Oxidoreductase | 3-(4-hydroxyphenyl)pyruvate + O2 → CO2 + homogentisate | cytoplasm | 1.13.11.27 | Pseudomonas_monteilii_USDA_ARS_USMARC_56711__.RAST.CDS.2175 | -
Tyrosine Transaminase | 2-Oxoglutarate + L-tyrosine ⇌ 3-(4-hydroxyphenyl)pyruvate + L-glutamate | cytoplasm | 2.6.1.1, 2.6.1.5, 2.6.1.57, 2.6.1.9 | Pseudomonas_monteilii_USDA_ARS_USMARC_56711__.RAST.CDS.29 or Pseudomonas_monteilii_USDA_ARS_USMARC_56711__.RAST.CDS.2970 or Pseudomonas_monteilii_USDA_ARS_USMARC_56711__.RAST.CDS.2195 or (Pseudomonas_monteilii_USDA_ARS_USMARC_56711__.RAST.CDS.3356 and unknown gene) | -
PrephenateNADP+ oxidoreductase(decarboxylating) | NADP+ + Prephenate → 3-(4-hydroxyphenyl)pyruvate + CO2 + NADPH | cytoplasm | 1.3.1.13 | Pseudomonas_monteilii_USDA_ARS_USMARC_56711__.RAST.CDS.3141 | -

Genes: Pseudomonas_monteilii_USDA_ARS_USMARC_56711__.RAST.CDS.2175, Pseudomonas_monteilii_USDA_ARS_USMARC_56711__.RAST.CDS.3993, Pseudomonas_monteilii_USDA_ARS_USMARC_56711__.RAST.CDS.3141, Pseudomonas_monteilii_USDA_ARS_USMARC_56711__.RAST.CDS.29, Pseudomonas_monteilii_USDA_ARS_USMARC_56711__.RAST.CDS.2970, Pseudomonas_monteilii_USDA_ARS_USMARC_56711__.RAST.CDS.2195, Pseudomonas_monteilii_USDA_ARS_USMARC_56711__.RAST.CDS.3356